Organism: Vaccinium macrocarpon
Source: MapMan bin assignment (PLAZA 5.0)

Catalytic protein (2):
vmacro00441, vmacro15562

MapMan bin: Lipid metabolism > fatty acid biosynthesis > endoplasmic reticulum-localized fatty acid elongase (FAE) system > very long chain fatty acid elongation
Identifier: 5.1.6.2
Parent bin: Lipid metabolism > fatty acid biosynthesis > endoplasmic reticulum-localized fatty acid elongase (FAE) system
Child terms with annotated genes: Lipid metabolism > fatty acid biosynthesis > endoplasmic reticulum-localized fatty acid elongase (FAE) system > very long chain fatty acid elongation > catalytic protein (CER2) (2)
